Organism: Lawsonia intracellularis PHE/MN1-00. Proteins placed by automatic annotation (unreviewed entries).

Member: preQ1 synthase (EC 1.7.1.13). Genes: folE (LI0089, Q1MS80)
  7-aminomethyl-7-carbaguanine + 2 NADP(+) = 7-cyano-7-carbaguanine + 2 NADPH + 3 H(+) [RHEA:13409]
Member: S-adenosylmethionine:tRNA ribosyltransferase-isomerase (EC 2.4.99.17). Genes: queA (LI0789, Q1MQ84)
  7-aminomethyl-7-carbaguanosine(34) in tRNA + S-adenosyl-L-methionine = epoxyqueuosine(34) in tRNA + adenine + L-methionine + 2 H(+) [RHEA:32155]
Member: epoxyqueuosine reductase (EC 1.17.99.6). Genes: queH (LI0772, Q1MQA1)
  epoxyqueuosine(34) in tRNA + AH2 = queuosine(34) in tRNA + A + H2O [RHEA:32159]

Pathway: tRNA-queuosine biosynthesis (trna modification) in Lawsonia intracellularis PHE/MN1-00.
